Organism: Chenopodium quinoa
Source: MapMan bin assignment (PLAZA 5.0)

Genes assigned to this bin (1):
- AUR62021325

MapMan bin: Protein biosynthesis > ribosome biogenesis > rRNA biosynthesis > rRNA processing factor (RRP1)
Identifier: 17.1.1.5
Parent bin: Protein biosynthesis > ribosome biogenesis > rRNA biosynthesis
